Regulon: Bv2_046860_ofna targets
Species: Beta vulgaris
Database: PlantRegMap
Method: promoter scan with the factor's binding motif, no further support

Genes with the motif in their promoter (525):
Bv1_017290_dyfj, Bv_005931z184, Bv6_139901z1888, Bv1_023080_fytu, Bv_004040_nrms, Bv_007100_uzfo, Bv8_200310_hrqa, Bv2_034830_kcpo, Bv9_209081z3183, Bv9_211770_njzp, Bv3_070111z915, Bv2_040100_doow, Bv3_068660_whgr, Bv8_187520_ogho, Bv_031091z3720, Bv3_061120_ofia, Bv_005850_mrzk, Bv9_206100_cuhp, Bv7_166881z2532, Bv2_040930_uwnf, Bv2_032420_uafc, Bv3_049500_swjs, Bv1_019590_agzp, Bv3_068990_ueqj, Bv2_045960_fykt,
Bv2_044620_easn, Bv6_156150_pmme, Bv_013620_kkkt, Bv2_035240_puqs, Bv_002240_fjuw, Bv5_114610_ixzi, Bv9_223530_dfch, Bv6_147000_egni, Bv_019341z1137, Bv5_104690_mrao, Bv_039141z6745, Bv4_077930_gwnd, Bv7_167900_stog, Bv3_067001z825, Bv8_199210_omsf, Bv2_025560_uzza, Bv5_122190_ahhn, Bv5_121460_tiqs, Bv_029550_xxea, Bv8_197580_aaut, Bv5_106890_fweu, Bv8_190440_esqs, Bv2_040470_cnsk, Bv3_048030_kfdz, Bv5_100460_xyto,
Bv7_170320_iepa, Bv7_159450_dsrd, Bv3_070640_kywn, Bv_040061z7194, Bv_008700_pomc, Bv1_002960_mets, Bv5_112990_hhgk, Bv4_087840_poed, Bv1_014140_yujk, Bv8_186701z2746, Bv7_161200_ieho, Bv7_169960_ywfn, Bv8_199170_kush, Bv3_054480_kerh, Bv6_135570_gnnf, Bv4_085651z1063, Bv7_169590_fdhm, Bv5_101710_pkaz, Bv_040271z7303, Bv1_019540_deqm, Bv_037811z6116, Bv6_146110_owsz, Bv4_085131z1048, Bv1_003710_pzdo, Bv2_028081z337,
Bv1_008790_hjyw, Bv5_117110_ewjc, Bv7_158110_hfhd, Bv5_105611z1361, Bv8_187191z2762, Bv_034381z4764, Bv1_012950_cfmo, Bv9_205110_cyxs, Bv3_067280_htpw, Bv9_212390_ofee, Bv5_112711z1585, Bv_007180_ntky, Bv_033040_usst, Bv3_052980_yewh, Bv4_082600_pzko, Bv1_006750_ogru, Bv8_190700_iajz, Bv9_211970_xkte, Bv3_049690_gnef, Bv3_048730_stto, Bv7_175170_hkgj, Bv8_185900_hynj, Bv9_203200_snpi, Bv6_146030_nzhw, Bv9_208210_tpoy,
Bv9_205940_suxt, Bv2_031140_oimg, Bv2_046540_rejh, Bv6_146750_xfqj, Bv8_189150_usga, Bv3_051560_kxif, Bv_010000_yrmq, Bv4_085591z1058, Bv6_148600_uduk, Bv9_209731z3207, Bv6_129980_jqco, Bv4_094050_xguk, Bv4_082210_yjfo, Bv_009700_qpiw, Bv6_139620_ihgx, Bv5_123600_cooe, Bv4_085011z1047, Bv4_094240_texx, Bv2_039000_cnce, Bv4_076850_zwxq, Bv_019450_knzd, Bv6_150150_pmat, Bv1_001720_oyuy, Bv_011971z369, Bv5_124180_iorq,
Bv4_089080_onui, Bv8_183560_pofo, Bv_007500_sdiz, Bv_014300_zhgh, Bv6_136310_dafd, Bv6_131500_ujei, Bv7_156970_kkcf, Bv6_145250_myrj, Bv6_151831z2195, Bv1_020691z260, Bv4_089220_noag, Bv9_221230_dkzm, Bv9_223050_zphn, Bv5_115491z1637, Bv4_090740_qcjc, Bv2_046510_wxwo, Bv1_010660_uppi, Bv8_198790_fcma, Bv5_111810_yjhf, Bv6_138551z1855, Bv8_201971z3008, Bv5_100140_fgxa, Bv4_086881z1098, Bv9_208030_rhry, Bv9_208441z3163,
Bv1_004940_wtws, Bv2_037180_ecra, Bv_037451z5969, Bv6_156311z2252, Bv5_120020_kwuq, Bv4_075520_twrf, Bv4_094151z1200, Bv9_205361z3056, Bv_039840_uxpj, Bv9_213440_rywg, Bv_009280_jcsu, Bv9_210351z3235, Bv6_146100_wdro, Bv2_039731z533, Bv7_173060_eepd, Bv9_203900_hfrn, Bv8_201581z2993, Bv6_134470_cntf, Bv_009590_sgzc, Bv4_078160_pmmn, Bv_010240_mqgu, Bv_022641z1768, Bv7_164691z2434, Bv1_008980_shaj, Bv2_029880_xnjg,
Bv3_063090_cnrg, Bv5_118580_jfcs, Bv9_205780_tecc, Bv7_176620_qpxi, Bv5_104870_xsnh, Bv_026571z2576, Bv4_078730_fqsx, Bv2_042060_ccft, Bv6_148390_zcnw, Bv9_204040_uouf, Bv3_058300_fite, Bv_023411z1934, Bv5_112050_ssdj, Bv3_050930_chza, Bv2_042410_cspw, Bv6_143570_ozmm, Bv8_188440_suno, Bv4_096011z1258, Bv3_064190_wnxw, Bv2_038210_idhi, Bv7_167460_ztdj, Bv9_216570_sujg, Bv_020550_nawp, Bv3_049290_kacx, Bv2_043101z587,
Bv7_178160_maqt, Bv_007131z217, Bv1_021371z277, Bv6_144801z2072, Bv3_048610_jnca, Bv6_129170_gjgc, Bv_009200_sruu, Bv7_173470_fxer, Bv6_127280_dycw, Bv1_000190_ckiq, Bv4_081580_ttqy, Bv_019551z1206, Bv6_150230_cuxf, Bv8_186970_einp, Bv6_134560_dzpj, Bv7_180120_qgdm, Bv9_220510_cjsi, Bv3_063720_kwaz, Bv2_027430_gizd, Bv6_150220_ucyg, Bv_006800_uesk, Bv2_032330_zomx, Bv9_219360_ignx, Bv4_077740_snqf, Bv5_111091z1511,
Bv9_209771z3208, Bv1_004980_jaoq, Bv6_143210_wiht, Bv4_086830_dutj, Bv2_046201z618, Bv7_163110_khwn, Bv3_054380_zdce, Bv4_076600_dixz, Bv6_155901z2231, Bv7_177770_ajme, Bv_029441z3260, Bv_007131z218, Bv2_038001z465, Bv4_073290_epoj, Bv4_097000_hmgm, Bv7_179411z2659, Bv2_044090_iiox, Bv3_053700_guto, Bv9_212621z3283, Bv5_109311z1441, Bv8_196670_ezcs, Bv7_167120_xrfi, Bv8_182450_hisu, Bv7_157980_ceot, Bv5_125320_knac,
Bv8_187430_xdhh, Bv_041501z7961, Bv_036271z5482, Bv6_134580_hshe, Bv2_034650_iitw, Bv5_110560_tdps, Bv8_199230_socg, Bv4_092230_icfu, Bv7_162770_pkeg, Bv6_132590_acru, Bv9_202740_phwc, Bv8_189670_jukp, Bv6_136880_dejq, Bv6_133290_wkjd, Bv8_192590_uzih, Bv9_213960_qddk, Bv6_151330_ydsf, Bv_026701z2598, Bv7_162070_ewug, Bv6_149990_dukc, Bv5_109770_jcfd, Bv7_157121z2271, Bv6_129780_wqcr, Bv7_161151z2313, Bv4_089630_mtct,
Bv_008070_uqhx, Bv2_033620_pqrr, Bv7_168430_nfdn, Bv6_134310_nhdz, Bv1_004720_hxrm, Bv3_057110_dfys, Bv2_028530_nhtu, Bv1_010300_yuws, Bv_007570_mdhp, Bv4_086610_cugw, Bv4_088230_tppm, Bv9_202910_qsjk, Bv_036201z5432, Bv_016360_nrhj, Bv3_055140_tjid, Bv9_214450_sfis, Bv_007010_dwae, Bv5_126230_mnto, Bv6_141530_nxig, Bv8_202110_ueam, Bv_011691z357, Bv3_053940_xmdz, Bv2_045380_menm, Bv9_220620_iazt, Bv8_191471z2914,
Bv9_203940_kgsm, Bv7_171490_oyfn, Bv9_210250_mzoi, Bv1_017420_wfiq, Bv5_108830_ucyu, Bv9_220350_pruz, Bv7_177381z2629, Bv6_136660_ahun, Bv3_058320_jmyz, Bv4_081640_nrei, Bv9_212910_kjzy, Bv4_077810_itoh, Bv2_031260_nhju, Bv2_033820_mryc, Bv8_180890_fhyg, Bv5_106420_wrcp, Bv7_162050_kzoe, Bv1_008341z32, Bv4_080250_stti, Bv_040791z7590, Bv9_213820_omfd, Bv2_047201z660, Bv6_131170_gezt, Bv_005110_zhcu, Bv_037341z5906,
Bv5_112030_tgwt, Bv8_199860_mdzh, Bv6_149330_pups, Bv1_011680_ynct, Bv3_065120_rrxd, Bv6_152140_jnrj, Bv6_144290_iasd, Bv7_167361z2549, Bv_040501z7441, Bv8_190480_ddzp, Bv8_190590_hnzn, Bv_021821z1594, Bv5_127050_zkxd, Bv2_034000_kaha, Bv_025840_coke, Bv1_009310_kodd, Bv3_061671z791, Bv9_207360_tggr, Bv9_219730_dyst, Bv7_176731z2607, Bv7_160521z2298, Bv1_010661z61, Bv4_085800_irgh, Bv5_105631z1362, Bv1_014870_ezru,
Bv4_094630_tsdh, Bv2_025590_xtkd, Bv2_046560_sphj, Bv6_135150_xtaz, Bv8_190940_hrft, Bv6_140900_ptsg, Bv2_030020_zwop, Bv7_176811z2608, Bv5_100710_wcar, Bv1_004710_wkku, Bv1_012970_ydig, Bv8_191270_efrx, Bv1_017430_nsyc, Bv6_150610_drkd, Bv6_155870_mnuj, Bv1_010550_yods, Bv_024511z2125, Bv4_085170_mxdg, Bv1_013281z159, Bv2_045370_ehrm, Bv9_225170_efgh, Bv5_112770_wjza, Bv_035651z5200, Bv8_184780_sdxg, Bv7_176941z2612,
Bv4_085160_rgcu, Bv9_212270_wrmo, Bv8_181560_oycm, Bv_030301z3487, Bv2_044940_kpri, Bv3_066850_mcmq, Bv7_165800_ijdw, Bv3_057360_wpny, Bv5_122270_irin, Bv_018040_cscy, Bv9_218410_efie, Bv2_043890_uhif, Bv6_149340_qthm, Bv7_179140_qzfy, Bv6_140570_xmmg, Bv9_216281z3315, Bv_021990_gwqo, Bv6_135420_pesy, Bv8_183690_topt, Bv3_069000_jhzu, Bv5_107280_zwux, Bv_012491z385, Bv1_009971z48, Bv6_135610_jmdz, Bv4_091640_jzzg,
Bv1_007060_zaxs, Bv_026381z2519, Bv7_166310_uusq, Bv_035361z5101, Bv6_142120_xrry, Bv_039710_qhnz, Bv6_148270_daox, Bv4_092050_gwhe, Bv5_119040_rogd, Bv_039651z6993, Bv2_040460_yhms, Bv2_031960_oaoz, Bv2_046380_tadx, Bv5_121810_corx, Bv_027460_utic, Bv7_171870_jtso, Bv4_088400_qcmr, Bv1_014170_yzgr, Bv6_143540_ckmr, Bv4_090630_pmhs, Bv_042891z9083, Bv_011690_mdse, Bv4_093930_oxff, Bv4_079960_txhj, Bv8_191340_aaqn,
Bv_006010_ajds, Bv9_204430_rfkt, Bv9_218270_ssox, Bv4_090040_zmqy, Bv9_222740_izhj, Bv4_092500_jmix, Bv8_200370_jmpm, Bv8_188881z2851, Bv_038561z6497, Bv5_105200_ntma, Bv3_049700_ccmo, Bv4_076840_rkgk, Bv2_034150_wwau, Bv5_108480_xttp, Bv_005600_qmqu, Bv8_201610_mjwh, Bv3_069110_mgza, Bv4_092260_ddzu, Bv_023681z1991, Bv6_149350_agyc, Bv_027331z2743, Bv1_020080_fugt, Bv5_124780_ejzg, Bv4_073870_dtwp, Bv7_165501z2467,
Bv7_157670_yhdj, Bv_012180_uucj, Bv7_173070_cfud, Bv_010810_cqdx, Bv6_150700_ghnd, Bv_003830_qnmf, Bv6_143251z2005, Bv1_018210_djqs, Bv6_131520_ofxd, Bv6_142121z1954, Bv6_150340_ahcs, Bv_017581z809, Bv2_031950_nskc, Bv6_127560_hxge, Bv4_092130_edsa, Bv_037461z5982, Bv4_083000_yect, Bv2_038161z472, Bv9_225690_jnxa, Bv7_163340_wgfg, Bv4_086450_jmts, Bv5_098650_jgmg, Bv1_013720_ckar, Bv9_210020_gwdj, Bv_015520_omkz,
Bv1_007300_dzsw, Bv_010440_xpwn, Bv2_026710_rdhi, Bv_030580_ugmz, Bv9_204950_xmir, Bv1_012370_upjm, Bv5_104220_rhgg, Bv_002170_quhf, Bv_003610_xqqu, Bv6_140970_nxmq, Bv3_057240_hnxc, Bv4_087740_jpnk, Bv3_064770_tnya, Bv4_089160_munn, Bv_037921z6173, Bv_042891z9087, Bv_025111z2260, Bv4_088110_efqj, Bv1_002750_jxsh, Bv_032641z4164, Bv4_083690_wagu, Bv3_067000_soho, Bv9_219560_qxnj, Bv_023681z1990, Bv6_132760_wkcm,
Bv1_015600_ipmh, Bv5_124250_fawu, Bv_001761z50, Bv6_137830_mzda, Bv7_159170_oycn, Bv3_049120_wxxy, Bv7_179590_ekcn, Bv9_210351z3233, Bv8_190840_ruum, Bv3_064200_crfp, Bv2_030270_owse, Bv_004990_mxdi, Bv7_170450_tuci, Bv6_142491z1974, Bv6_128980_ffpe, Bv_008141z251, Bv1_020900_iptm, Bv5_126951z1787, Bv5_112860_jxux, Bv6_156210_edcd, Bv1_020060_nyhr, Bv4_074520_efst, Bv2_030380_zzga, Bv2_029460_xgxs, Bv8_190220_wrie
